MapMan bin: Protein modification > glycosylation > O-linked glycosylation > hydroxyproline O-linked glycosylation
Species: Arabidopsis thaliana
Database: MapMan bin assignment (PLAZA 5.0)
Identifier: 18.1.2.1
Parent bin: Protein modification > glycosylation > O-linked glycosylation
Child terms with annotated genes: Protein modification > glycosylation > O-linked glycosylation > hydroxyproline O-linked glycosylation > hydroxyproline-O-arabinosyltransferase (HPAT) (3); Protein modification > glycosylation > O-linked glycosylation > hydroxyproline O-linked glycosylation > hydroxyproline-O-galactosyltransferase (HPGT) (3); Protein modification > glycosylation > O-linked glycosylation > hydroxyproline O-linked glycosylation > arabinosyltransferase (XEG113) (1); Protein modification > glycosylation > O-linked glycosylation > hydroxyproline O-linked glycosylation > arabinosyltransferase (RRA) (3); Protein modification > glycosylation > O-linked glycosylation > hydroxyproline O-linked glycosylation > hydroxyproline-O-galactosyltransferase (GALT) (4)

Protein modification > glycosylation > O-linked glycosylation > hydroxyproline O-linked glycosylation > hydroxyproline-O-arabinosyltransferase (HPAT) (3):
- AT5G13500 (Hyp O-arabinosyltransferase-like protein)
- AT5G25265 (Hyp O-arabinosyltransferase-like protein)
- AT2G25260 (Hyp O-arabinosyltransferase-like protein)

Protein modification > glycosylation > O-linked glycosylation > hydroxyproline O-linked glycosylation > hydroxyproline-O-galactosyltransferase (HPGT) (3):
AT2G25300, AT4G32120, AT5G53340

Protein modification > glycosylation > O-linked glycosylation > hydroxyproline O-linked glycosylation > arabinosyltransferase (XEG113) (1):
- XEG113 (xyloglucanase 113)

Protein modification > glycosylation > O-linked glycosylation > hydroxyproline O-linked glycosylation > arabinosyltransferase (RRA) (3):
RRA1, RRA2, RRA3

Protein modification > glycosylation > O-linked glycosylation > hydroxyproline O-linked glycosylation > hydroxyproline-O-galactosyltransferase (GALT) (4):
AT1G27120, AT1G74800, AT4G21060, AT5G62620
